DTDP-L-rhamnose biosynthesis in Ideonella livida

Class: Carbohydrate biosynthesis. Proteins placed by automatic annotation (unreviewed entries).

Member: dTDP-4-dehydrorhamnose 3,5-epimerase (EC 5.1.3.13). Genes: rfbC (G3A44_12230, A0A7C9PIG4)
  dTDP-4-dehydro-6-deoxy-alpha-D-glucose = dTDP-4-dehydro-beta-L-rhamnose [RHEA:16969]
Member: dTDP-4-dehydrorhamnose reductase (EC 1.1.1.133). Genes: rfbD (G3A44_10550, A0A7C9TKY0)
  dTDP-beta-L-rhamnose + NADP(+) = dTDP-4-dehydro-beta-L-rhamnose + NADPH + H(+) [RHEA:21796]
